Protein homeostasis > proteolysis > metallopeptidase activities > M48 families > zinc metalloprotease (STE24)
Setaria viridis, MapMan bin assignment (PLAZA 5.0)

Identifier: 19.4.5.5.2
Parent bin: Protein homeostasis > proteolysis > metallopeptidase activities > M48 families

Genes assigned to this bin (1):
- LOC117834970 (CAAX prenyl protease 1 homolog)
